Regulon: 331146 targets
Species: Arabidopsis lyrata
Database: PlantRegMap
Method: promoter motif matches that lie in conserved elements or pass the FunTFBS conservation filter

Targets with a functional binding site (FunTFBS) (632):
935472, 486680, 937492, 487824, 334448, 478362, 480796, 947423, 900543, 477623, 895488, 482794, 900057, 339498, 487176, 471213, 470455, 483518, 471399, 485055, 483297, 486108, 949048, 940488, 888523,
313994, 909243, 490555, 470321, 889756, 483577, 343376, 949333, 496641, 332502, 486853, 950376, 490525, 943671, 494374, 495230, 482846, 481385, 314742, 476701, 950465, 931357, 495663, 494309, 317410,
316221, 497009, 477375, 483602, 944335, 331346, 473063, 473139, 482991, 487959, 489082, 492147, 946545, 488338, 911499, 900605, 474964, 928998, 333105, 471699, 475990, 496324, 486259, 494214, 935618,
923594, 934233, 935133, 471773, 480549, 483603, 492192, 903021, 481830, 487982, 944498, 488743, 943267, 491210, 480225, 476649, 944068, 939019, 474348, 492638, 482815, 482645, 949342, 478007, 474000,
915422, 312099, 477707, 475808, 906419, 331081, 482672, 471348, 485965, 943189, 481917, 490820, 315131, 946634, 952162, 951320, 897877, 926904, 484657, 479780, 328786, 315285, 481737, 477864, 482761,
488026, 338989, 483921, 488877, 494274, 491249, 895259, 474095, 493120, 938261, 493616, 470791, 490626, 483524, 938052, 478803, 942208, 945736, 939073, 949934, 480417, 482620, 947098, 477742, 488355,
475666, 493112, 475881, 483677, 942018, 477337, 473414, 922054, 926293, 919783, 318525, 937505, 487099, 943115, 915119, 487101, 485891, 484589, 901082, 495469, 313015, 470764, 472358, 471661, 472806,
915106, 940775, 927456, 483087, 326063, 478325, 474084, 945926, 950455, 940449, 491213, 471751, 475309, 492879, 476623, 334119, 947820, 943075, 928955, 472088, 949632, 944743, 472914, 485244, 918729,
471392, 483651, 915740, 915105, 943434, 902687, 491180, 900664, 495258, 477561, 483517, 489650, 486019, 489405, 950221, 491464, 935500, 490856, 471871, 495516, 491433, 926547, 476423, 901436, 893718,
473685, 342053, 332761, 485153, 476385, 493032, 919239, 897667, 479826, 472946, 491097, 492770, 935468, 926875, 495564, 471515, 493150, 489372, 481867, 939857, 474587, 482604, 478568, 917676, 928460,
903252, 898048, 932516, 471495, 478942, 470358, 475716, 478459, 480508, 934416, 326806, 927555, 908800, 474570, 472261, 321718, 323835, 484332, 328503, 471470, 931636, 889287, 482644, 321600, 349486,
492150, 940649, 320208, 338071, 942073, 478590, 331018, 339394, 487210, 481293, 944404, 941859, 494313, 902501, 494472, 475053, 479907, 492491, 472205, 343993, 496816, 491371, 916961, 484357, 487178,
344325, 927738, 493564, 475340, 893569, 476922, 478212, 946720, 472800, 354732, 910527, 892021, 487163, 912415, 923607, 933576, 892858, 483883, 495459, 944805, 481174, 927898, 933547, 475967, 488981,
479428, 889064, 322062, 342914, 495673, 316144, 489060, 492612, 470058, 492590, 492558, 932171, 478831, 921317, 926397, 324943, 486540, 945247, 473207, 480957, 477023, 479930, 475057, 325637, 481676,
322202, 917240, 902576, 889682, 929611, 478958, 349470, 483928, 928106, 918775, 940442, 470092, 495518, 931432, 494331, 921118, 492692, 483344, 938411, 474553, 336782, 471558, 947029, 483675, 353917,
918732, 921378, 336031, 477694, 496255, 916806, 476108, 491055, 888463, 472324, 328874, 492627, 943378, 888409, 489203, 471290, 480295, 910344, 928959, 474045, 930155, 330097, 911048, 475717, 897712,
477086, 329707, 472420, 942118, 487510, 487509, 342636, 943992, 344577, 485833, 938260, 482593, 918777, 311764, 489138, 902782, 944577, 495816, 487602, 485380, 944105, 930364, 328475, 481907, 492738,
471184, 481704, 945215, 473318, 934422, 491005, 943380, 486615, 486978, 943368, 900193, 474028, 950977, 490794, 888351, 325786, 315039, 938044, 474518, 484717, 897986, 483497, 478632, 478103, 475906,
946940, 489363, 479753, 496927, 495586, 484312, 944578, 921760, 488929, 935110, 491498, 494424, 944626, 927998, 487806, 935474, 888153, 487148, 480540, 904722, 926999, 487805, 492066, 473597, 476009,
473497, 488320, 941384, 487077, 476123, 491875, 490409, 493420, 929736, 357817, 483351, 479838, 483235, 470908, 319771, 320665, 938222, 473363, 322057, 470202, 487491, 484455, 487193, 940781, 935251,
330672, 946319, 323092, 939836, 484660, 471177, 919860, 473182, 908865, 947410, 950019, 945357, 924982, 924563, 887401, 898924, 931582, 324871, 487020, 331043, 492925, 935773, 483134, 490546, 487891,
487229, 496518, 477641, 938467, 350051, 327857, 493698, 470207, 921244, 479423, 488299, 475769, 485800, 494279, 888927, 489947, 912918, 938834, 490899, 495295, 478795, 493108, 939856, 476101, 918814,
944156, 472599, 485501, 908653, 944766, 944616, 472612, 911743, 927399, 477338, 311885, 472923, 484582, 477863, 478591, 476925, 494333, 950832, 354358, 941423, 493030, 949389, 487648, 311844, 481147,
472387, 476452, 905365, 931037, 489838, 492693, 483415, 488704, 473050, 492998, 354651, 888260, 482983, 497310, 344979, 936142, 486623, 480844, 487451, 471438, 921768, 477628, 487432, 950660, 939780,
920798, 312759, 494224, 485614, 487960, 935945, 950472, 474473, 935176, 481003, 483251, 898607, 910343, 926378, 474074, 312638, 912489, 330049, 926560, 890769, 949426, 481045, 906880, 940935, 471894,
493040, 893435, 490415, 488740, 324130, 919961, 355985

Targets with a motif in a conserved element (1778):
489005 480767 943386 492139 946473 486545 495551 493181 490995 490232 940567 484066 472032 491551 899893 311923 491408 480666 932344 336004 918339 475009 483801 486205 937358
482957 485204 497065 495910 491411 495073 479648 934834 926235 471078 488264 931886 471924 484037 901726 938724 929958 938234 496218 333866 941640 325645 897059 496538 482813
494244 925310 926914 487281 919333 489643 487822 923879 890951 492523 489418 495179 473059 497249 477272 336411 476280 492335 481949 476225 919409 951069 888078 946360 914177
924226 493662 932683 485172 313461 939042 313386 483433 920897 949630 491614 473232 473703 947625 493614 949602 478027 917490 482247 478401 496440 314503 314235 495156 339887
487182 485242 482570 942919 479492 925532 492272 931554 482480 484189 922773 900871 925831 481429 478522 319392 480313 495141 888149 929977 478868 480240 494724 482309 485940
935676 478161 479290 919431 495276 945524 927506 920940 481999 486188 902806 473969 944951 494802 353351 352546 350885 912742 495677 941090 483441 474234 940290 475624 490447
933335 493145 477717 926945 487859 915889 941591 319935 490999 473344 485075 497253 920711 485890 493215 908919 332465 330871 484728 490489 481955 926763 494701 495747 920074
491509 921676 484334 483830 923232 950331 928536 497021 941854 482574 893981 893776 491679 476799 477094 893903 933558 473706 484398 486380 493122 491149 497076 488387 329352
315054 925864 940126 487437 490770 940544 910140 488129 481115 480948 895513 942150 478085 474575 471085 494273 473951 944667 488533 471917 926139 484775 927082 480015 939525
926277 949233 907852 496423 901120 333544 473349 934964 948169 478705 477837 489121 935944 907544 930784 486651 482283 920617 908898 492953 491410 930466 479809 489598 483504
352314 484196 951151 496765 471848 493404 486239 478784 318010 481013 481592 474438 484022 314800 475149 890839 943232 341414 921289 479706 493373 496873 326886 351774 494774
478699 316696 929890 491205 915315 913547 928123 471828 491846 906113 493617 476884 483030 476427 490793 327853 486181 486646 887610 932374 922500 940065 488277 492615 491198
480985 487211 476933 488227 354228 922313 491179 482049 487367 483906 477055 494402 933391 484972 490754 316935 493780 897634 491499 497000 473817 477157 940520 495349 920273
944716 919754 888113 488330 490292 935043 313884 900606 945309 943210 311988 484032 940220 475099 323073 479998 489159 948159 477212 474340 491776 482510 909573 476091 474895
479043 356893 923516 470787 893654 483703 327725 473436 948270 474915 492216 930130 476684 486206 494508 344787 474506 481113 919693 488312 904968 471075 493043 328081 476691
476700 486247 949079 483119 939710 493822 895934 476609 488029 493247 481065 897943 484365 482568 470732 355983 921949 919007 495929 488085 480863 475116 491580 485216 917228
942690 470458 923953 932028 940170 938123 481786 311762 903657 482667 941079 490627 484602 491487 486298 495646 949658 936276 331395 930774 492137 471551 470907 335316 332092
492877 477440 329762 480923 932384 493506 493416 474651 493301 490498 925171 482406 481432 929733 333508 486656 497036 488371 495764 951569 928156 487235 474450 483486 475252
487629 905056 478149 491004 887931 324005 938801 496800 922886 918231 910029 321151 492333 322471 475312 483701 491583 932286 915292 497297 924045 922933 497314 932055 349233
355442 495342 485877 483953 890694 938312 928572 346338 488652 324031 482737 891272 471862 358942 944508 489646 495330 945695 481319 471887 490111 488646 950201 485843 323672
492602 479245 497265 930021 943395 941202 338960 355724 949386 947030 480858 941283 947663 496979 494453 904675 912743 317250 942027 472790 491790 892670 473890 889656 482523
315565 497182 481412 931466 494278 486196 489076 492801 928307 949509 890115 949110 487674 470221 928570 331546 490550 485386 940930 358729 893801 474559 930539 478649 485747
492649 481564 496759 495839 325400 944600 903098 949926 491965 320107 479040 926577 491618 330891 474270 474174 919193 951082 911461 323639 326902 895551 348734 313743 489409
356279 349536 485944 472732 358221 488294 493918 490704 494260 495347 332040 946000 913807 479641 492382 472972 480439 919679 482950 494887 491571 945959 481671 496097 494911
348080 473289 483624 482818 483285 483465 487900 484830 911600 472884 919235 492157 480993 926119 901452 903917 342635 478622 933714 496200 489788 477560 937238 339925 331474
478776 492969 494440 941861 489516 945347 492389 890460 321672 897660 477757 475417 474787 477264 493268 478301 479917 932046 923423 489019 951535 496602 892126 325141 491508
483748 315394 913292 491547 951394 344504 488060 935081 482920 496120 918550 923833 489196 486136 477051 492911 946981 485819 897239 932181 896262 951815 473141 921642 926607
495977 943476 477783 945085 482767 916187 479945 928221 486197 488074 485907 929555 476541 485229 333664 494953 482844 478062 908384 474225 925535 340799 474038 920634 939913
919906 919587 927762 480233 475977 351658 485918 944896 320561 907883 897011 932172 946204 492609 488413 483346 945101 485255 915958 477915 481375 489466 340907 322753 488088
337131 493070 938802 888834 473885 936834 476404 944199 495954 942284 889865 939587 479691 489653 936468 477109 943888 338893 487696 471048 486874 492856 940796 486455 948387
931326 928215 478219 928727 891239 945678 314895 943213 951588 474670 483835 328336 491233 327775 931981 939327 941427 342085 494823 477332 943533 895628 483770 919597 488785
477995 478218 321477 333551 485791 493211 477722 493172 478196 949772 317466 350509 474533 491590 483261 483205 493825 901965 477703 950163 335587 479155 495765 482722 942174
345920 312456 940791 491304 492696 910369 471526 320599 472022 324222 474417 471744 902531 931555 478714 892987 935712 917116 493429 473945 470959 345623 487553 343571 930082
934520 923869 318835 936236 944750 481413 944461 475707 495076 322901 477645 908458 482768 940278 487474 488757 474488 489270 476056 471484 473042 470110 925053 933369 491546
943455 913250 311699 471888 496541 334927 338146 896474 934855 477517 890071 926353 471431 918785 937776 888283 930902 331952 480699 943918 489346 495542 496681 900425 345055
470353 475543 485463 324032 914561 480733 479377 911646 490661 897654 487368 487175 941862 486743 476140 486213 483262 482131 481283 938677 488087 470142 470379 917292 475657
927285 937882 929419 899665 480954 325029 344798 491962 473036 478125 932026 471114 491351 471407 339639 477513 890493 496330 474984 325545 933324 919661 476644 488473 935860
470051 491840 481220 491501 485014 488123 921163 928539 922857 472993 932378 934316 482716 949750 471024 929433 351066 358545 476851 487056 951503 932530 921780 943542 480129
474232 493113 479572 950423 472413 481576 482956 483175 483192 473914 486980 471477 919156 917551 927060 489312 481340 901916 477912 497317 473255 487401 493156 472493 939210
916441 474896 943788 894669 934247 937784 907188 905822 316857 483527 328325 940670 494293 487627 932388 947488 950597 496976 496947 321364 926556 328381 935641 938543 486190
485441 895945 484521 946315 486151 317994 483142 483451 936652 940645 895886 946999 488737 483376 491815 923383 472171 491007 946274 940289 482870 478478 487242 484553 493573
473563 483290 492650 493180 316462 483794 483168 486805 942357 312568 351872 491187 493757 496924 931560 473040 938526 943421 920109 497035 470281 903655 481111 488994 950504
941174 473911 476279 322516 942140 341028 934665 489475 483853 326514 940450 925809 482733 485618 483969 479252 481760 485232 894629 494201 314716 490460 891409 317589 929616
894396 918929 480378 895676 940626 484584 489817 952538 486432 496027 489072 932956 944707 490819 492672 483189 946038 945231 936002 486691 479619 490360 488825 475632 914801
483031 481792 921385 497319 935009 900998 479131 484108 479178 941396 477752 941170 485969 901971 914608 922444 475495 358775 312807 922438 946663 495305 497034 354188 935783
933561 489943 945561 943792 477754 484101 901838 922904 929397 493975 325967 496077 894442 477590 321962 921584 484762 492273 470180 478900 474494 947790 480851 903004 473612
345299 944417 470378 340192 316423 912019 496706 490965 493599 933368 926035 942456 471628 473113 486299 335306 901267 322384 495743 485777 332687 923563 944134 475759 475481
493966 489491 488133 484041 947666 471393 931290 949767 941391 337391 488861 951519 939860 947213 479525 921153 489716 489841 477185 917620 940745 482020 475810 493280 493003
497012 472247 348499 315818 476840 483058 933996 935031 483418 478777 492320 490172 483500 483974 910654 928241 484506 350224 495420 486781 486567 490404 941021 339091 351269
491730 478015 477345 951294 482665 486409 471014 928695 946143 490605 945696 951297 486956 484701 903441 934284 949043 471733 494707 490240 488739 938783 936802 328224 323421
332593 937824 945829 487492 491816 473392 497246 944201 343491 924834 493304 478621 329848 925488 488987 488239 475199 942753 935665 470711 352566 493435 492072 494238 477076
937924 929066 491950 497243 476093 908261 480823 899574 483040 313612 951353 496923 477648 472983 483538 492460 924667 496114 496889 474597 481105 943798 488279 494932 939260
947636 478922 479127 476793 482182 496192 951371 495145 912598 329467 484185 478147 932821 921505 486262 489494 477944 923362 493981 487890 358984 914827 485521 487196 476435
888198 920564 952566 487926 358193 926666 472900 481245 941582 933215 894117 923455 485553 924896 474175 912575 482036 489590 482133 926675 933646 487487 488920 493775 334263
353057 490527 486512 320852 923593 497011 477797 471658 484409 333070 937483 484088 472300 487384 330263 496920 476070 924235 313369 941040 484214 930806 912263 495787 345344
918906 496697 914471 488382 938259 496813 319376 488454 492976 492798 481047 951385 478079 485313 483163 951043 335919 488799 479589 935374 925780 470491 477609 488793 931107
899140 484854 480795 485945 928093 490251 481382 939340 931623 919008 940891 471074 920164 951256 943881 479491 486257 487008 944670 482732 487152 490253 494378 951415 920122
474478 484547 921459 938484 935562 475338 475218 941089 893726 908140 495319 330519 355742 927303 490973 492703 935522 493177 497208 929351 478716 919287 929308 489297 912607
471698 474384 911657 496485 930945 476161 470098 488035 476532 329901 946435 491589 496441 950898 942358 339683 936658 481690 482492 476042 947578 488476 950279 338787 477939
929378 945115 938420 901326 493837 936240 470477 323737 494979 484160 939617 314552 494469 920732 949855 472771 492391 922030 495327 938003 945453 475141 947941 950468 920937
929511 929797 483498 929009 476542 470930 924303 476570 478355 941877 951209 932684 313341 345995 481021 470941 472169 475439 312033 329751 493134 492408 941887 493342 943163
936810 489803 471077 473586 472513 496685 325871 495630 322261 490443 489953 324617 913585 893832 944003 481586 901222 927709 923635 945698 946418 921065 487435 940818 900876
481491 473746 921022 936082 481693 924037 490949 945228 474292 496810 496399 491124 487244 337776 949970 891390 496780 481697 477724 918798 353897 476131 325325 485240 950561
487963 948884 933004 356357 486407 495797 484301 482873 477989 907481 495656 946508 472395 345960 333073 889572 339096 475007 496783 900541 478080 332703 482241 487551 934442
484368 486450 887492 471925 928599 490231 935169 936483 892011 933392 484610 486626 479089 490346 476588 887794 482552 947346 470252 482115 921535 495039 924987 926315 479953
489024 484318 482857 908102 944534 483066 942134 346362 945569 487754 919763 313512 946680 494931 491904 473938 336533 496034 934119 332324 344503 481667 473508 937906 914847
477750 951370 341204 922939 482009 925440 931690 493171 920209 356451 490262 487270 327819 919385 940104 490565 927010 893515 487746 477955 951951 951606 910258 484900 487022
891001 315007 946002 476155 482239 491858 496228 936569 496949 940511 474093 485488 489028 476678 941515 487165 943775 479130 478119 952633 940758 946510 477222 475917 481882
925161 495948 944771 481887 951392 930275 483690 474397 482717 491754 472163 488958 343472 476210 491711 895753 482807 477968 486573 900542 493405 487613 472504 946470 924529
332796 935453 938177 914415 470475 490368 495313 480991 940214 916553 921902 494218 482407 927786 477721 887699 932655 472155 478188 928456 944613 945018 946058 942143 496263
491113 901732 479515 478506 947434 888758 486363 941552 474982 473931 938803 490126 950385 323063 483605 325494 476993 928207 489727 490685 481911 479647 489021 470549 496333
489123 903463 478788
